MapMan bin: RNA processing > RNA surveillance > mRNA deadenylation-dependent decay > mRNA decay factor (PAT1)
Species: Chenopodium quinoa
Database: MapMan bin assignment (PLAZA 5.0)
Identifier: 16.4.2.5
Parent bin: RNA processing > RNA surveillance > mRNA deadenylation-dependent decay

Genes assigned to this bin (4):
- AUR62034313
- LOC110696538 (protein PAT1 homolog 1-like)
- LOC110697711 (uncharacterized LOC110697711)
- LOC110724965 (uncharacterized LOC110724965)
